# One carbon pool by folate - Angustibacter sp. McL0619
KEGG pathway angu00670
Organism: Angustibacter sp. McL0619
Projected from a reference pathway through KEGG orthologs, so not all of it need apply to this organism.
Only part of this genome's gene assignments is listed here.
Class: Metabolism > Metabolism of cofactors and vitamins

## Reactions
L-Methionine => S-Adenosyl-L-methionine. Orthophosphate + Diphosphate + S-Adenosyl-L-methionine <=> ATP + L-Methionine + H2O (R00177, EC 2.5.1.6). Catalysed by S-adenosylmethionine synthetase: metK (ACPPVT_10220).
Tetrahydrofolate <=> 5,10-Methylenetetrahydrofolate. [Protein]-S8-aminomethyldihydrolipoyllysine + Tetrahydrofolate <=> Dihydrolipoylprotein + 5,10-Methylenetetrahydrofolate + Ammonia (R04125, EC 2.1.2.10). Catalysed by glycine cleavage system T protein (aminomethyltransferase): gcvT (ACPPVT_13315).
5,10-Methenyltetrahydrofolate => Folinic acid. Folinic acid <=> 5,10-Methenyltetrahydrofolate + H2O (R02300, EC 2.1.2.10). Catalysed by glycine cleavage system T protein (aminomethyltransferase): gcvT.

## Other genes on the map
lpdA (ACPPVT_13330): dihydrolipoyl dehydrogenase [K00382; EC 1.8.1.4]
